# Taurine and hypotaurine metabolism - Fulmarus glacialis (Northern fulmar)
KEGG pathway fga00430
Organism: Fulmarus glacialis (Northern fulmar) (Eukaryotes > Animals > Birds > other Neoaves)
Genes are placed on KEGG's reference pathway by orthology. The organism may not use every step.
Class: Metabolism > Metabolism of other amino acids

Reactions
  L-Cysteine => 3-Sulfino-L-alanine. L-Cysteine + Oxygen <=> 3-Sulfino-L-alanine (R00893, EC 1.13.11.20). Catalysed by cysteine dioxygenase: CDO1 (104071304).
  L-Cysteate => Taurine. L-Cysteate <=> Taurine + CO2 (R01682, EC 4.1.1.15, 4.1.1.29). Catalysed by glutamate decarboxylase: GAD2 (104076353), GAD1 (104083684); sulfinoalanine decarboxylase / aspartate 1-decarboxylase: GADL1 (104077209).
  Taurine => 5-L-Glutamyl-taurine. (5-L-Glutamyl)-peptide + Taurine <=> Peptide + 5-L-Glutamyl-taurine (R01687, EC 2.3.2.2). Catalysed by gamma-glutamyltranspeptidase / glutathione hydrolase: GGT7 (104082236); gamma-glutamyltranspeptidase / glutathione hydrolase / leukotriene-C4 hydrolase: GGT1 (104072779), GGT5 (104072781).
  3-Sulfino-L-alanine => Hypotaurine. 3-Sulfino-L-alanine <=> Hypotaurine + CO2 (R02466, EC 4.1.1.15, 4.1.1.29). Catalysed by glutamate decarboxylase: GAD2, GAD1; sulfinoalanine decarboxylase / aspartate 1-decarboxylase: GADL1.
  Hypotaurine => Taurine. Hypotaurine + NADPH + H+ + Oxygen <=> Taurine + NADP+ + H2O (R12959, EC 1.8.1.-). Catalysed by dimethylaniline monooxygenase (N-oxide forming) / hypotaurine monooxygenase: 104074642, 104074643, 104079515, 104079516, 104079517.
